A KEGG organism pathway
Organism: Rhizobium brockwellii (Prokaryotes > Bacteria > Alphaproteobacteria > Rhizobium)
The steps and any description are KEGG's general ones. This genome's genes are matched to them by orthology.

Interactions and regulation (reference wiring, genes placed by orthology)
* Key: -> activation, -| inhibition, => induced expression, =| repressed expression, --- binding, -+- dissociation, ..> indirect effect, -/- lost interaction, ... state change.
* Orthophosphate is linked to phoR (relation type not given)
* phoR -> phoB (phosphorylation)
* phoB => RLCC275e_21730 [ALP]
* Potassium cation is linked to RLCC275e_15580 [envZ] (relation type not given)
* RLCC275e_15580 [envZ] -> RLCC275e_15585 [ompR] (phosphorylation)
* Potassium cation -> RLCC275e_29310 [kdpD]
* RLCC275e_29310 [kdpD] -> RLCC275e_29305 [kdpE] (phosphorylation)
* RLCC275e_29305 [kdpE] => kdpA; kdpB; kdpC
* RLCC275e_18635 [tctE]/RLCC275e_27815 [tctE] -> RLCC275e_18630 [tctD]/RLCC275e_27810 [tctD] (phosphorylation)
* RLCC275e_18630 [tctD]/RLCC275e_27810 [tctD] => RLCC275e_17720 [tctA]/RLCC275e_18595 [tctA]; RLCC275e_17725 [tctB]/RLCC275e_18600 [tctB]/RLCC275e_26125 [tctB]; RLCC275e_17730 [tctC]/RLCC275e_18605 [tctC]
* RLCC275e_00170 [glnD] -> RLCC275e_09855 [glnB]
* RLCC275e_09855 [glnB] -> RLCC275e_09280 [glnL]
* RLCC275e_09280 [glnL] -> ntrC (phosphorylation)
* ntrC => glnA group (glnA, glnT, RLCC275e_01885 [glnA], RLCC275e_05575 [glnA], RLCC275e_14655 [glnA], RLCC275e_16115 [glnA])
* Nitrogen is linked to RLCC275e_09280 [glnL] and RLCC275e_09295 [ntrY] (relation type not given)
* RLCC275e_09295 [ntrY] -> RLCC275e_09300 [ntrX] (phosphorylation)
* RLCC275e_09300 [ntrX] => nifA
* Succinate/(S)-Malate/L-Aspartate is linked to RLCC275e_15440 [dctB]/RLCC275e_17740 [dctB] (relation type not given)
* RLCC275e_15440 [dctB]/RLCC275e_17740 [dctB] -> RLCC275e_15445 [dctD]/RLCC275e_17735 [dctD] (phosphorylation)
* RLCC275e_15445 [dctD]/RLCC275e_17735 [dctD] => RLCC275e_15435 [dctA]
* RLCC275e_22060 [chvG] -> RLCC275e_22065 [chvI] (phosphorylation)
* the complex of RLCC275e_01550 [cheA]/RLCC275e_18240 [cheA] + RLCC275e_24805 [tsr] group (RLCC275e_24805 [tsr], RLCC275e_00280 [mcp], RLCC275e_00295 [mcp], RLCC275e_00430 [mcp], RLCC275e_00930 [mcp], RLCC275e_01535 [mcp], RLCC275e_01900 [mcp], RLCC275e_01905 [mcp], RLCC275e_02810 [mcp], RLCC275e_02815 [mcp], RLCC275e_02925 [mcp], RLCC275e_03375 [mcp], RLCC275e_04830 [mcp], RLCC275e_05175 [mcp], RLCC275e_11330 [mcp], RLCC275e_12555 [mcp], RLCC275e_17980 [mcp], RLCC275e_18220 [mcp], RLCC275e_18225 [mcp], RLCC275e_18230 [mcp], RLCC275e_20130 [mcp], RLCC275e_23955 [mcp], RLCC275e_24020 [mcp], RLCC275e_25485 [mcp], RLCC275e_25490 [mcp], RLCC275e_25650 [mcp], RLCC275e_27865 [mcp], RLCC275e_27955 [mcp], RLCC275e_32630 [mcp], RLCC275e_34200 [mcp]) + RLCC275e_01555 [cheW] group (RLCC275e_01555 [cheW], RLCC275e_14320 [cheW], RLCC275e_18215 [cheW], RLCC275e_18235 [cheW], RLCC275e_20125 [cheW], RLCC275e_25480 [cheW], RLCC275e_25495 [cheW]) -> RLCC275e_01545 [cheY] group (RLCC275e_01545 [cheY], RLCC275e_01570 [cheY], RLCC275e_17200 [cheY], RLCC275e_18245 [cheY]); RLCC275e_01565 [cheB]/RLCC275e_18205 [cheB] (phosphorylation)
* RLCC275e_01565 [cheB]/RLCC275e_18205 [cheB] -| RLCC275e_24805 [tsr] group (demethylation)
* RLCC275e_01560 [cheR]/RLCC275e_18210 [cheR] -> RLCC275e_24805 [tsr] group (methylation)
* RLCC275e_05135 [divJ] -> RLCC275e_07010 [pleD]; RLCC275e_07005 [divK] (phosphorylation)
* RLCC275e_07005 [divK] -> RLCC275e_05465 [pleC]/RLCC275e_11835 [pleC]
* RLCC275e_07005 [divK] -| RLCC275e_11130 [cckA] (indirect effect)
* RLCC275e_11130 [cckA] -> RLCC275e_17205 [chpT] (phosphorylation)
* RLCC275e_17205 [chpT] -| RLCC275e_18545 [cpdR] (phosphorylation)
* RLCC275e_17205 [chpT] -> RLCC275e_17195 [ctrA] (phosphorylation)
* RLCC275e_05465 [pleC]/RLCC275e_11835 [pleC] -> RLCC275e_07010 [pleD] (phosphorylation)
* RLCC275e_07010 [pleD] is linked to 3',5'-Cyclic diGMP (relation type not given)
* RLCC275e_16380 [rpfG]/RLCC275e_25660 [rpfG] ..> rpoN
* RLCC275e_22175 [regB] -> RLCC275e_22170 [regA] (phosphorylation)
* RLCC275e_22170 [regA] => RLCC275e_10335 [CYC]/RLCC275e_13160 [CYC]/RLCC275e_22640 [CYC]; nifA; petA; RLCC275e_15735 [CYTB]; RLCC275e_15730 [CYC1]; ccoN; ccoO; RLCC275e_25750 [ccoQ]; ccoP; RLCC275e_30830 [cydA]; cydB; cydX

Genes
* phoR (RLCC275e_00800): phosphate regulon sensor histidine kinase PhoR [K07636; EC 2.7.13.3]
* phoB (RLCC275e_00830): phosphate regulon transcriptional regulator PhoB [K07657]
* RLCC275e_21730: alkaline phosphatase [K01077; EC 3.1.3.1]
* RLCC275e_09985: metallophosphoesterase [K01113; EC 3.1.3.1]
* RLCC275e_00805: phosphonate ABC transporter substrate-binding protein [K02040]
* pstS (RLCC275e_06745): phosphate ABC transporter substrate-binding protein PstS [K02040]
* RLCC275e_15580: HAMP domain-containing protein [K07638; EC 2.7.13.3]
* RLCC275e_15585: response regulator transcription factor [K07659]
* RLCC275e_04400: DegQ family serine endoprotease [K04771; EC 3.4.21.107]
* RLCC275e_05440: Do family serine endopeptidase [K04771; EC 3.4.21.107]
* RLCC275e_14130: Do family serine endopeptidase [K04771; EC 3.4.21.107]
* RLCC275e_15105: PDZ domain-containing protein [K04771; EC 3.4.21.107]
* RLCC275e_05515: efflux RND transporter periplasmic adaptor subunit [K07799]
* RLCC275e_05510: efflux RND transporter permease subunit [K07788]
* uraH (RLCC275e_16280): hydroxyisourate hydrolase [K07127; EC 3.5.2.17]
* msrP (RLCC275e_07485): protein-methionine-sulfoxide reductase catalytic subunit MsrP [K07147; EC 1.8.-.-]
* msrQ (RLCC275e_07480): protein-methionine-sulfoxide reductase heme-binding subunit MsrQ [K17247]
* RLCC275e_01700: flagellin [K02406]
* RLCC275e_01705: flagellin [K02406]
* RLCC275e_01710: flagellin [K02406]
* RLCC275e_01715: flagellin [K02406]
* RLCC275e_14215: flagellin C [K02406]
* RLCC275e_21815: flagellin [K02406]
* RLCC275e_30025: flagellin [K02406]
* motA (RLCC275e_01625): flagellar motor stator protein MotA [K02556]
* RLCC275e_29310: sensor histidine kinase KdpD [K07646; EC 2.7.13.3]
* RLCC275e_29305: response regulator transcription factor [K07667]
* kdpA (RLCC275e_29330): potassium-transporting ATPase subunit KdpA [K01546]
* kdpB (RLCC275e_29320): potassium-transporting ATPase subunit KdpB [K01547; EC 7.2.2.6]
* kdpC (RLCC275e_29315): potassium-transporting ATPase subunit KdpC [K01548]
* RLCC275e_18635: sensor histidine kinase [K07649; EC 2.7.13.3]
* RLCC275e_27815: sensor histidine kinase [K07649; EC 2.7.13.3]
* RLCC275e_18630: response regulator transcription factor [K07774]
* RLCC275e_27810: response regulator [K07774]
* RLCC275e_17720: tripartite tricarboxylate transporter permease [K07793]
* RLCC275e_18595: tripartite tricarboxylate transporter permease [K07793]
* RLCC275e_17725: tripartite tricarboxylate transporter TctB family protein [K07794]
* RLCC275e_18600: tripartite tricarboxylate transporter TctB family protein [K07794]
* RLCC275e_26125: tripartite tricarboxylate transporter TctB family protein [K07794]
* RLCC275e_17730: tripartite tricarboxylate transporter substrate binding protein BugD [K07795]
* RLCC275e_18605: tripartite tricarboxylate transporter substrate binding protein [K07795]
* RLCC275e_06655: heme A synthase [K02259; EC 1.17.99.9]
* dnaA (RLCC275e_00005): chromosomal replication initiator protein DnaA [K02313]
* mprF (RLCC275e_18030): bifunctional lysylphosphatidylglycerol flippase/synthetase MprF [K14205; EC 2.3.2.3]
* RLCC275e_22060: HAMP domain-containing protein [K14980; EC 2.7.13.3]
* RLCC275e_22065: response regulator transcription factor [K14981]
* RLCC275e_21675: CoA ester lyase [K01644; EC 4.1.3.34]
* RLCC275e_32170: CoA ester lyase [K01644; EC 4.1.3.34]
* RLCC275e_03830: response regulator transcription factor [K07684]
* RLCC275e_07665: response regulator transcription factor [K07684]
* mctR (RLCC275e_32645): two-component system response regulator MctR [K07684]
* RLCC275e_21420: LuxR family transcriptional regulator [K07782]
* RLCC275e_13635: beta-lactamase [K01467; EC 3.5.2.6]
* RLCC275e_05245: fatty acid desaturase [K10255; EC 1.14.19.23, 1.14.19.45]
* RLCC275e_19625: Flp family type IVb pilin [K02651]
* RLCC275e_22990: Flp family type IVb pilin [K02651]
* cpaB (RLCC275e_23000): Flp pilus assembly protein CpaB [K02279]
* RLCC275e_23005: type II and III secretion system protein family protein [K02280]
* RLCC275e_23015: CtpF protein [K02282]
* RLCC275e_23020: CpaF family protein [K02283; EC 7.4.2.8]
* RLCC275e_30275: CpaF family protein [K02283; EC 7.4.2.8]
* tadA (RLCC275e_30315): Flp pilus assembly complex ATPase component TadA [K02283; EC 7.4.2.8]
* RLCC275e_23025: type II secretion system F family protein [K12510]
* RLCC275e_30320: hypothetical protein [K12510]
* RLCC275e_23030: type II secretion system F family protein [K12511]
* RLCC275e_30325: type II secretion system F family protein [K12511]
* RLCC275e_11380: hypothetical protein [K27080]
* RLCC275e_00170: [protein-PII] uridylyltransferase [K00990; EC 2.7.7.59]
* RLCC275e_09855: P-II family nitrogen regulator [K04751]
* RLCC275e_09280: nitrogen regulation protein NR(II) [K07708; EC 2.7.13.3]
* ntrC (RLCC275e_09285): nitrogen regulation protein NR(I) [K07712]
* RLCC275e_01885: glutamine synthetase [K01915; EC 6.3.1.2]
* RLCC275e_05575: glutamine synthetase [K01915; EC 6.3.1.2]
* glnA (RLCC275e_09850): type I glutamate--ammonia ligase [K01915; EC 6.3.1.2]
* RLCC275e_14655: glutamine synthetase [K01915; EC 6.3.1.2]
* RLCC275e_16115: glutamine synthetase [K01915; EC 6.3.1.2]
* glnT (RLCC275e_30225): type III glutamate--ammonia ligase [K01915; EC 6.3.1.2]
* RLCC275e_09295: PAS domain-containing sensor histidine kinase [K13598; EC 2.7.13.3]
* RLCC275e_09300: sigma-54-dependent Fis family transcriptional regulator [K13599]
* nifA (RLCC275e_33580): nif-specific transcriptional activator NifA [K02584]
* RLCC275e_01070: acetyl-CoA C-acetyltransferase [K00626; EC 2.3.1.9]
* RLCC275e_21330: acetyl-CoA C-acetyltransferase [K00626; EC 2.3.1.9]
* RLCC275e_25115: thiolase family protein [K00626; EC 2.3.1.9]
* RLCC275e_32205: acetyl-CoA C-acyltransferase [K00626; EC 2.3.1.9]
* RLCC275e_15440: sensor histidine kinase [K10125; EC 2.7.13.3]
* RLCC275e_17740: sensor histidine kinase [K10125; EC 2.7.13.3]
* RLCC275e_15445: sigma-54-dependent Fis family transcriptional regulator [K10126]
* RLCC275e_17735: sigma-54-dependent Fis family transcriptional regulator [K10126]
* RLCC275e_15435: dicarboxylate/amino acid:cation symporter [K11103]
* rpoN (RLCC275e_00260): RNA polymerase factor sigma-54 [K03092]
* rpoN (RLCC275e_33450): RNA polymerase factor sigma-54 [K03092]
* RLCC275e_01560: protein-glutamate O-methyltransferase [K00575; EC 2.1.1.80]
* RLCC275e_18210: chemotaxis protein CheR [K00575; EC 2.1.1.80]
* RLCC275e_00280: methyl-accepting chemotaxis protein [K03406]
* RLCC275e_00295: globin-coupled sensor protein [K03406]
* RLCC275e_00430: HAMP domain-containing protein [K03406]
* RLCC275e_00930: HAMP domain-containing protein [K03406]
* RLCC275e_01535: globin-coupled sensor protein [K03406]
* RLCC275e_01900: HAMP domain-containing protein [K03406]
* RLCC275e_01905: HAMP domain-containing protein [K03406]
* RLCC275e_02810: HAMP domain-containing protein [K03406]
* RLCC275e_02815: HAMP domain-containing protein [K03406]
* RLCC275e_02925: HAMP domain-containing protein [K03406]
* RLCC275e_03375: HAMP domain-containing protein [K03406]
* RLCC275e_04830: methyl-accepting chemotaxis protein [K03406]
* RLCC275e_05175: methyl-accepting chemotaxis protein [K03406]
* RLCC275e_11330: methyl-accepting chemotaxis protein [K03406]
* RLCC275e_12555: HAMP domain-containing protein [K03406]
* RLCC275e_17980: methyl-accepting chemotaxis protein [K03406]
* RLCC275e_18220: methyl-accepting chemotaxis protein [K03406]
* RLCC275e_18225: methyl-accepting chemotaxis protein [K03406]
* RLCC275e_18230: HAMP domain-containing protein [K03406]
* RLCC275e_20130: PAS domain S-box protein [K03406]
* RLCC275e_23955: HAMP domain-containing protein [K03406]
* RLCC275e_24020: PAS domain S-box protein [K03406]
* RLCC275e_25485: globin-coupled sensor protein [K03406]
* RLCC275e_25490: HAMP domain-containing protein [K03406]
* RLCC275e_25650: methyl-accepting chemotaxis protein [K03406]
* RLCC275e_27865: HAMP domain-containing protein [K03406]
* RLCC275e_27955: HAMP domain-containing protein [K03406]
* RLCC275e_32630: methyl-accepting chemotaxis protein [K03406]
* RLCC275e_34200: methyl-accepting chemotaxis protein [K03406]
* RLCC275e_24805: methyl-accepting chemotaxis protein [K05874]
* RLCC275e_01555: chemotaxis protein CheW [K03408]
* RLCC275e_14320: purine-binding chemotaxis protein CheW [K03408]
* RLCC275e_18215: chemotaxis protein CheW [K03408]
* RLCC275e_18235: chemotaxis protein CheW [K03408]
* RLCC275e_20125: purine-binding chemotaxis protein CheW [K03408]
* RLCC275e_25480: purine-binding chemotaxis protein CheW [K03408]
* RLCC275e_25495: purine-binding chemotaxis protein CheW [K03408]
* RLCC275e_01550: chemotaxis protein CheA [K03407; EC 2.7.13.3]
* RLCC275e_18240: chemotaxis protein CheA [K03407; EC 2.7.13.3]
* RLCC275e_01545: response regulator [K03413]
* RLCC275e_01570: response regulator [K03413]
* RLCC275e_17200: response regulator [K03413]
* RLCC275e_18245: response regulator [K03413]
* RLCC275e_01565: chemotaxis response regulator protein-glutamate methylesterase [K03412; EC 3.1.1.61, 3.5.1.44]
* RLCC275e_18205: chemotaxis response regulator protein-glutamate methylesterase [K03412; EC 3.1.1.61, 3.5.1.44]
* RLCC275e_05465: PAS domain-containing protein [K07716; EC 2.7.13.3]
* RLCC275e_11835: HAMP domain-containing histidine kinase [K07716; EC 2.7.13.3]
* RLCC275e_07010: PleD family two-component system response regulator [K02488; EC 2.7.7.65]
* RLCC275e_05135: HAMP domain-containing histidine kinase [K11357; EC 2.7.13.3]
* RLCC275e_07005: response regulator [K11443]
* RLCC275e_11130: response regulator [K13587; EC 2.7.13.3]
* RLCC275e_17205: histidine phosphotransferase [K13588]
* RLCC275e_17195: response regulator transcription factor [K13584]
* RLCC275e_18545: response regulator [K13589]
* RLCC275e_08080: TRAP transporter substrate-binding protein [K11688]
* RLCC275e_18800: TRAP transporter substrate-binding protein [K11688]
* RLCC275e_20560: TRAP transporter substrate-binding protein [K11688]
* RLCC275e_25250: DctP family TRAP transporter solute-binding subunit [K11688]
* RLCC275e_18790: TRAP transporter small permease subunit [K11689]
* RLCC275e_20565: TRAP transporter small permease [K11689]
* RLCC275e_25255: TRAP transporter small permease [K11689]
* RLCC275e_18795: TRAP transporter large permease subunit [K11690]
* RLCC275e_20570: TRAP transporter large permease [K11690]
* RLCC275e_25260: TRAP transporter large permease [K11690]
* RLCC275e_08075: TRAP transporter large permease subunit [K21393]
* RLCC275e_20625: amino acid ABC transporter ATP-binding protein [K10004; EC 7.4.2.1]
* RLCC275e_16380: response regulator [K13815]
* RLCC275e_25660: response regulator [K13815]
* RLCC275e_11045: glutaminase [K01425; EC 3.5.1.2]
* RLCC275e_22175: ActS/PrrB/RegB family redox-sensitive histidine kinase [K15011; EC 2.7.13.3]
* RLCC275e_22170: ActR/PrrA/RegA family redox response regulator transcription factor [K15012]
* petA (RLCC275e_15740): ubiquinol-cytochrome c reductase iron-sulfur subunit [K00411; EC 7.1.1.8]
* RLCC275e_15735: cytochrome b [K00412]
* RLCC275e_15730: cytochrome c1 [K00413]
* RLCC275e_10335: cytochrome c family protein [K08738]
* RLCC275e_13160: cytochrome c family protein [K08738]
* RLCC275e_22640: cytochrome c family protein [K08738]
* ccoN (RLCC275e_25760): cytochrome-c oxidase, cbb3-type subunit I [K00404; EC 7.1.1.9]
* ccoO (RLCC275e_25755): cytochrome-c oxidase, cbb3-type subunit II [K00405]
* RLCC275e_25750: CcoQ/FixQ family Cbb3-type cytochrome c oxidase assembly chaperone [K00407]
* ccoP (RLCC275e_25745): cytochrome-c oxidase, cbb3-type subunit III [K00406]
* RLCC275e_30830: cytochrome bd-I ubiquinol oxidase subunit CydA [K00425; EC 7.1.1.7]
* cydB (RLCC275e_30825): cytochrome d ubiquinol oxidase subunit II [K00426; EC 7.1.1.7]
* cydX (RLCC275e_30820): cytochrome bd-I oxidase subunit CydX [K00424; EC 7.1.1.7]
* RLCC275e_06635: polysaccharide export protein [K01991]
* RLCC275e_16670: polysaccharide export protein [K01991]
* RLCC275e_31350: exopolysaccharide biosynthesis protein [K01991]
* RLCC275e_20835: low molecular weight phosphotyrosine protein phosphatase [K25307; EC 3.1.3.48]
* RLCC275e_06640: chain-length determining protein [K16692; EC 2.7.10.3]
* RLCC275e_22285: glycosyl hydrolase family 5 [K01179; EC 3.2.1.4]
* RLCC275e_23115: glycoside hydrolase family 5 protein [K01179; EC 3.2.1.4]

This pathway is Two-component system - Rhizobium brockwellii.
KEGG pathway rbw02020
Class: Environmental Information Processing > Signal transduction
